TARS2: predicted functional interactions
Reactome functional interaction network. Organism: Homo sapiens.

- TARS2 has a predicted functional interaction (classifier score) with AARS2 (0.93), DARS1 (0.93), EIF4A2 (0.89), EPRS1 (0.95), FARSB (0.89), GARS1 (0.89), HARS1 (0.96), HARS2 (0.93), MARS1 (0.93), MRPS2 (0.89), MTIF2 (0.90), MTRF1L (0.89), NARS1 (0.96), NARS2 (0.90), QRSL1 (0.91), RARS2 (0.92), RMND1 (0.89), SARS1 (0.90), TARS1 (0.96), TARS3 (0.96), TUFM (0.90), VARS1 (0.90), VARS2 (0.90), YARS1 (0.89), YARS2 (0.94).